A KEGG organism pathway
Organism: Blastococcus montanus (Prokaryotes > Bacteria > Actinomycetota > Blastococcus)
Projected from a reference pathway through KEGG orthologs, so not all of it need apply to this organism.
Only part of this genome's gene assignments is listed here.

Genes
* ABDB74_20585: N-acetylmuramoyl-L-alanine amidase [K01448; EC 3.5.1.28]

This pathway is Cationic antimicrobial peptide (CAMP) resistance - Blastococcus montanus.
KEGG pathway bmon01503
Class: Human Diseases > Drug resistance: antimicrobial

Cationic antimicrobial peptides (CAMPs) play an important role in host defense against microbial infection and are key components of the innate immune response. These are found among all classes of life ranging from prokaryotes to humans. In addition to the natural peptides, thousands of synthetic variants have been produced. CAMPs weaken the integrity of the bacterial inner and outer membranes and subsequently kill bacterial cells. On the other hand, bacteria have developed a number of mechanisms against CAMPs. These resistance mechanisms include decreased affinity to CAMPs by substitution of anionic cell surface constituents with cationic molecules; biosynthesis and crosslinking of cell envelope components; external trapping mechanisms that bind or neutralize the CAMPs by direct secretion of proteins, or the release of CAMPs binding molecules from the host cell surface; membrane efflux pumps; and production of peptidases.
